Organism: Aspergillus niger CBS 513.88. Proteins placed by automatic annotation (unreviewed entries).

Sub-pathway: L-arginine from L-ornithine and carbamoyl phosphate
Step 3 of 3: argininosuccinate lyase (EC 4.3.2.1). Genes: An01g06560 (A2Q942)
  2-(N(omega)-L-arginino)succinate = fumarate + L-arginine [RHEA:24020]

Sub-pathway: N(2)-acetyl-L-ornithine from L-glutamate
Step 2 of 4: acetylglutamate kinase (EC 2.7.2.8). Genes: An03g01910 (A2QG53)
  N-acetyl-L-glutamate + ATP = N-acetyl-L-glutamyl 5-phosphate + ADP [RHEA:14629]

Not placed at a step:
Other members. Genes: An12g01280 (A2QYH7), An12g07580 (A2R068), An15g02340 (A2R515), An15g02360 (A2R517)

Pathway: L-arginine biosynthesis (amino-acid biosynthesis) in Aspergillus niger CBS 513.88.
